Organism: Anthoceros agrestis
Source: MapMan bin assignment (PLAZA 5.0)

Genes assigned to this bin (1):
- AagrBONN_evm.TU.Sc2ySwM_369.586

MapMan bin: Enzyme classification > EC_2 transferases > EC_2.2 transferase transferring aldehyde or ketonic group
Identifier: 50.2.2
Parent bin: Enzyme classification > EC_2 transferases
